EMBL GEMs Pantoea dispersa EGD AAK13: ATP-driven transport
Organism: Pantoea dispersa EGD AAK13
3 reactions and 16 genes.
The model file names no subsystems; reactions are grouped by the subsystem or pathway that their identifiers have in BiGG, VMH, KEGG or MetaCyc, so a group may be only a fragment of its pathway.

1. L-arginine transport via ABC system (ARGabc), EC 3.6.3.21
   ATP [cytosol] + H2O [cytosol] + L-Arginine [extracellular space] -> ADP [cytosol] + L-Arginine [cytosol] + H+ [cytosol] + Phosphate [cytosol]
   Genes: (K7H94_RS12565 [WP_021508447_1] and WP_021508591.1 and WP_021508750.1) or (WP_021508371.1 and WP_021508373.1 and artM [WP_021508374_1] and K7H94_RS12230 [WP_021508375_1]) or (K7H94_RS06160 [WP_021509185_1] and K7H94_RS06165 [WP_021509186_1] and hisP [WP_021509187_1] and argT [WP_031280032_1])

2. L-lysine transport via ABC system (LYSabc), EC 3.6.3.21
   ATP [cytosol] + H2O [cytosol] + L-Lysine [extracellular space] -> ADP [cytosol] + H+ [cytosol] + L-Lysine [cytosol] + Phosphate [cytosol]
   Genes: K7H94_RS06160 [WP_021509185_1] and K7H94_RS06165 [WP_021509186_1] and hisP [WP_021509187_1] and argT [WP_031280032_1]

3. L-threonine transport via ABC system (THRabc)
   ATP [cytosol] + H2O [cytosol] + L-Threonine [extracellular space] -> ADP [cytosol] + H+ [cytosol] + Phosphate [cytosol] + L-Threonine [cytosol]
   Genes: livF [WP_010615896_1] and livH [WP_010615899_1] and livG [WP_021508005_1] and WP_021508006.1 and K7H94_RS17025 [WP_021508007_1]

Genes: K7H94_RS12565, WP_021508591.1, WP_021508750.1, WP_021508371.1, WP_021508373.1, artM, K7H94_RS12230, K7H94_RS06160, K7H94_RS06165, hisP, argT, livF, livH, livG, WP_021508006.1, K7H94_RS17025